Methylglyoxal degradation in Novosphingobium mathurense

Class: Secondary metabolite metabolism. Proteins placed by automatic annotation (unreviewed entries).

Sub-pathway: (R)-lactate from methylglyoxal
Step 2 of 2: hydroxyacylglutathione hydrolase (EC 3.1.2.6). Genes: gloB (SAMN06295987_10833, A0A1U6IKC2)
  an S-(2-hydroxyacyl)glutathione + H2O = a 2-hydroxy carboxylate + glutathione + H(+) [RHEA:21864]
